IMP biosynthesis via salvage pathway in Pedobacter psychrodurus

Class: Purine metabolism. Proteins placed by automatic annotation (unreviewed entries).

Sub-pathway: IMP from hypoxanthine
Step 1 of 1: hypoxanthine phosphoribosyltransferase (EC 2.4.2.8). Genes: hpt (EZ456_01305, A0A4R0Q8Y8)
  GMP + diphosphate = guanine + 5-phospho-alpha-D-ribose 1-diphosphate [RHEA:25424]
  IMP + diphosphate = hypoxanthine + 5-phospho-alpha-D-ribose 1-diphosphate [RHEA:17973]
